RNA polymerase - Eublepharis macularius (Leopard gecko)
KEGG pathway emc03020
Organism: Eublepharis macularius (Leopard gecko) (Eukaryotes > Animals > Reptiles > Squamata)
Projected from a reference pathway through KEGG orthologs, so not all of it need apply to this organism.
Class: Genetic Information Processing > Transcription

## Genes
  POLR1A (129340305): DNA-directed RNA polymerase I subunit RPA1 [K02999; EC 2.7.7.6]
  POLR1H (129328534): DNA-directed RNA polymerase I subunit RPA12 [K03000]
  POLR1B (129333127): DNA-directed RNA polymerase I subunit RPA2 [K03002; EC 2.7.7.6]
  POLR1F (129337628): DNA-directed RNA polymerase I subunit RPA43 [K03004]
  POLR1E (129334600): DNA-directed RNA polymerase I subunit RPA49 [K03005]
  POLR2A (129340348): DNA-directed RNA polymerase II subunit RPB1 isoform X1 [K03006; EC 2.7.7.6]
  POLR2L (129324763): DNA-directed RNA polymerases I, II, and III subunit RPABC5 [K03007]
  129340174: DNA-directed RNA polymerases I, II, and III subunit RPABC5-like [K03007]
  POLR2J (129344791): DNA-directed RNA polymerase II subunit RPB11-a [K03008]
  POLR2K (129333605): DNA-directed RNA polymerases I, II, and III subunit RPABC4 [K03009]
  POLR2B (129334466): DNA-directed RNA polymerase II subunit RPB2 [K03010; EC 2.7.7.6]
  POLR2C (129343784): DNA-directed RNA polymerase II subunit RPB3 [K03011]
  POLR2D (129331677): DNA-directed RNA polymerase II subunit RPB4 [K03012]
  POLR2E (129329991): DNA-directed RNA polymerases I, II, and III subunit RPABC1 [K03013]
  POLR2F (129336060): DNA-directed RNA polymerases I, II, and III subunit RPABC2 [K03014]
  POLR2G (129335453): DNA-directed RNA polymerase II subunit RPB7 [K03015]
  POLR2H (129332397): DNA-directed RNA polymerases I, II, and III subunit RPABC3 [K03016]
  POLR2I (129342795): DNA-directed RNA polymerase II subunit RPB9 [K03017]
  POLR3A (129332481): DNA-directed RNA polymerase III subunit RPC1 isoform X1 [K03018; EC 2.7.7.6]
  POLR3K (129340586): DNA-directed RNA polymerase III subunit RPC11 [K03019]
  129341591: DNA-directed RNA polymerases I and III subunit RPAC2 [K03020]
  POLR3B (129336215): DNA-directed RNA polymerase III subunit RPC2 [K03021; EC 2.7.7.6]
  POLR3H (129335794): DNA-directed RNA polymerase III subunit RPC8 [K03022]
  POLR3C (129333141): DNA-directed RNA polymerase III subunit RPC3 [K03023]
  POLR3GL (129323680): DNA-directed RNA polymerase III subunit RPC7 [K03024]
  POLR3G (129334577): DNA-directed RNA polymerase III subunit RPC7 [K03024]
  POLR3F (129333671): DNA-directed RNA polymerase III subunit RPC6 [K03025]
  POLR3D (129342155): DNA-directed RNA polymerase III subunit RPC4 [K03026]
  POLR1C (129328300): DNA-directed RNA polymerases I and III subunit RPAC1 [K03027]
  POLR3E (129338508): DNA-directed RNA polymerase III subunit RPC5 [K14721]
  POLR2M (129345349): DNA-directed RNA polymerase II subunit GRINL1A [K21987]
  CRCP (129344808): DNA-directed RNA polymerase III subunit RPC9 [K25304]
